Organism: Solanum tuberosum
Source: MapMan bin assignment (Mercator4 v7, UniTato)

Genes assigned to this bin (31):
Soltu.DM.01G002410, Soltu.DM.01G002530, Soltu.DM.01G004570, Soltu.DM.01G005550, Soltu.DM.01G047940, Soltu.DM.01G051950, Soltu.DM.02G004090, Soltu.DM.02G023840, Soltu.DM.03G002730, Soltu.DM.03G003710, Soltu.DM.03G027300, Soltu.DM.04G006600, Soltu.DM.04G018300, Soltu.DM.04G037030, Soltu.DM.05G027300, Soltu.DM.06G020090, Soltu.DM.06G028700, Soltu.DM.07G026270, Soltu.DM.08G004560, Soltu.DM.09G007660, Soltu.DM.10G018120, Soltu.DM.10G025620, Soltu.DM.10G025710, Soltu.DM.10G028320, Soltu.DM.10G030360,
Soltu.DM.11G007610, Soltu.DM.11G011370, Soltu.DM.11G018970, Soltu.DM.11G019820, Soltu.DM.12G001160, Soltu.DM.12G021650

MapMan bin: 27 > 8 > 1 > 4
Identifier: 27.8.1.4
Parent bin: Multi-process regulation > calcium homeostasis > Ca2+-dependent signalling
